A KEGG organism pathway
Organism: Pyrobaculum ferrireducens (Prokaryotes > Archaea > Thermoproteota > Pyrobaculum)
The steps and any description are KEGG's general ones. This genome's genes are matched to them by orthology.

[Reactions]
D-Glutamine => D-Glutamate. D-Glutamine + H2O <=> D-Glutamate + Ammonia (R01579, EC 3.5.1.2). Catalysed by phosphoribosylformylglycinamidine synthase subunit PurQ / glutaminase: P186_0975.
D-Proline => 1-Pyrroline-2-carboxylate. D-Proline + Acceptor <=> 1-Pyrroline-2-carboxylate + Reduced acceptor (R09496, EC 1.5.99.13). Catalysed by D-proline dehydrogenase: P186_0365.

The pathway described above: D-Amino acid metabolism - Pyrobaculum ferrireducens
KEGG pathway pyr00470
Class: Metabolism > Metabolism of other amino acids
